Pentose and glucuronate interconversion in Enterococcus gallinarum

Class: Carbohydrate metabolism. Proteins placed by automatic annotation (unreviewed entries).

Member: glucuronate isomerase (EC 5.3.1.12). Genes: uxaC_2 (NCTC12360_01083, A0A376GVP5)
  D-glucuronate = D-fructuronate [RHEA:13049]
  aldehydo-D-galacturonate = keto-D-tagaturonate [RHEA:27702]
Member: mannonate dehydratase (EC 4.2.1.8). Genes: uxuA_2 (NCTC12360_00596, A0A376GVW6), uxuA2 (NCTC12360_03393, A0A376H3H1)
  D-mannonate = 2-dehydro-3-deoxy-D-gluconate + H2O [RHEA:20097]
Member: glucuronate isomerase (EC 5.3.1.12). Genes: uxaC_1 (NCTC12360_00597, A0A376GUF7)
  aldehydo-D-galacturonate = keto-D-tagaturonate [RHEA:27702]
  D-glucuronate = D-fructuronate [RHEA:13049]
